Organism: Eucalyptus grandis
Source: PlantRegMap
Method: promoter scan with the factor's binding motif, no further support

Genes with the motif in their promoter (719):
Eucgr.A00055, Eucgr.A00095, Eucgr.A00120, Eucgr.A00193, Eucgr.A00194, Eucgr.A00210, Eucgr.A00257, Eucgr.A00260, Eucgr.A00379, Eucgr.A00424, Eucgr.A00521, Eucgr.A00616, Eucgr.A00632, Eucgr.A00715, Eucgr.A00750, Eucgr.A00751, Eucgr.A00758, Eucgr.A00768, Eucgr.A00878, Eucgr.A00906, Eucgr.A01065, Eucgr.A01138, Eucgr.A01184, Eucgr.A01221, Eucgr.A01263,
Eucgr.A01389, Eucgr.A01392, Eucgr.A01435, Eucgr.A01500, Eucgr.A01517, Eucgr.A01560, Eucgr.A01595, Eucgr.A01703, Eucgr.A01779, Eucgr.A01792, Eucgr.A01793, Eucgr.A01844, Eucgr.A01994, Eucgr.A02034, Eucgr.A02106, Eucgr.A02110, Eucgr.A02129, Eucgr.A02269, Eucgr.A02374, Eucgr.A02616, Eucgr.A02623, Eucgr.A02624, Eucgr.A02634, Eucgr.A02636, Eucgr.A02812,
Eucgr.A02883, Eucgr.A02956, Eucgr.B00030, Eucgr.B00131, Eucgr.B00174, Eucgr.B00175, Eucgr.B00177, Eucgr.B00248, Eucgr.B00330, Eucgr.B00368, Eucgr.B00453, Eucgr.B00459, Eucgr.B00517, Eucgr.B00579, Eucgr.B00695, Eucgr.B00820, Eucgr.B00882, Eucgr.B00947, Eucgr.B00991, Eucgr.B01048, Eucgr.B01088, Eucgr.B01090, Eucgr.B01105, Eucgr.B01164, Eucgr.B01225,
Eucgr.B01255, Eucgr.B01265, Eucgr.B01266, Eucgr.B01334, Eucgr.B01340, Eucgr.B01468, Eucgr.B01524, Eucgr.B01706, Eucgr.B01743, Eucgr.B01852, Eucgr.B01878, Eucgr.B01942, Eucgr.B01945, Eucgr.B01994, Eucgr.B02194, Eucgr.B02344, Eucgr.B02409, Eucgr.B02424, Eucgr.B02478, Eucgr.B02537, Eucgr.B02633, Eucgr.B02635, Eucgr.B02686, Eucgr.B02711, Eucgr.B02752,
Eucgr.B02780, Eucgr.B02877, Eucgr.B03096, Eucgr.B03272, Eucgr.B03340, Eucgr.B03370, Eucgr.B03409, Eucgr.B03432, Eucgr.B03433, Eucgr.B03601, Eucgr.B03602, Eucgr.B03619, Eucgr.B03737, Eucgr.B03901, Eucgr.B03965, Eucgr.B03996, Eucgr.C00070, Eucgr.C00111, Eucgr.C00248, Eucgr.C00347, Eucgr.C00402, Eucgr.C00466, Eucgr.C00489, Eucgr.C00514, Eucgr.C00550,
Eucgr.C00592, Eucgr.C00683, Eucgr.C00688, Eucgr.C00727, Eucgr.C00750, Eucgr.C00774, Eucgr.C00788, Eucgr.C00902, Eucgr.C00925, Eucgr.C00975, Eucgr.C01011, Eucgr.C01137, Eucgr.C01239, Eucgr.C01282, Eucgr.C01434, Eucgr.C01611, Eucgr.C01625, Eucgr.C01632, Eucgr.C01677, Eucgr.C01687, Eucgr.C01782, Eucgr.C01891, Eucgr.C02009, Eucgr.C02093, Eucgr.C02100,
Eucgr.C02221, Eucgr.C02511, Eucgr.C02575, Eucgr.C02648, Eucgr.C02659, Eucgr.C02739, Eucgr.C02740, Eucgr.C02742, Eucgr.C02781, Eucgr.C02857, Eucgr.C02882, Eucgr.C02895, Eucgr.C02963, Eucgr.C03014, Eucgr.C03015, Eucgr.C03046, Eucgr.C03192, Eucgr.C03454, Eucgr.C03456, Eucgr.C03737, Eucgr.C03740, Eucgr.C03754, Eucgr.C03786, Eucgr.C03818, Eucgr.C03858,
Eucgr.C03859, Eucgr.C04003, Eucgr.C04213, Eucgr.C04224, Eucgr.C04282, Eucgr.C04317, Eucgr.C04380, Eucgr.C04383, Eucgr.D00011, Eucgr.D00117, Eucgr.D00176, Eucgr.D00183, Eucgr.D00203, Eucgr.D00234, Eucgr.D00236, Eucgr.D00250, Eucgr.D00270, Eucgr.D00271, Eucgr.D00306, Eucgr.D00307, Eucgr.D00361, Eucgr.D00482, Eucgr.D00526, Eucgr.D00563, Eucgr.D00581,
Eucgr.D00664, Eucgr.D00692, Eucgr.D00816, Eucgr.D00829, Eucgr.D00880, Eucgr.D00884, Eucgr.D00973, Eucgr.D00982, Eucgr.D01040, Eucgr.D01049, Eucgr.D01130, Eucgr.D01195, Eucgr.D01313, Eucgr.D01320, Eucgr.D01351, Eucgr.D01422, Eucgr.D01575, Eucgr.D01699, Eucgr.D01768, Eucgr.D01843, Eucgr.D01871, Eucgr.D01896, Eucgr.D02040, Eucgr.D02064, Eucgr.D02150,
Eucgr.D02234, Eucgr.D02268, Eucgr.D02339, Eucgr.D02369, Eucgr.D02477, Eucgr.D02602, Eucgr.D02628, Eucgr.D02666, Eucgr.E00052, Eucgr.E00053, Eucgr.E00054, Eucgr.E00101, Eucgr.E00184, Eucgr.E00226, Eucgr.E00240, Eucgr.E00241, Eucgr.E00310, Eucgr.E00315, Eucgr.E00406, Eucgr.E00427, Eucgr.E00727, Eucgr.E00852, Eucgr.E00897, Eucgr.E01035, Eucgr.E01154,
Eucgr.E01163, Eucgr.E01239, Eucgr.E01240, Eucgr.E01319, Eucgr.E01329, Eucgr.E01342, Eucgr.E01355, Eucgr.E01376, Eucgr.E01426, Eucgr.E01447, Eucgr.E01503, Eucgr.E01553, Eucgr.E01630, Eucgr.E01851, Eucgr.E01913, Eucgr.E02007, Eucgr.E02037, Eucgr.E02062, Eucgr.E02067, Eucgr.E02215, Eucgr.E02232, Eucgr.E02501, Eucgr.E02608, Eucgr.E02824, Eucgr.E02827,
Eucgr.E02829, Eucgr.E03111, Eucgr.E03141, Eucgr.E03248, Eucgr.E03257, Eucgr.E03351, Eucgr.E03410, Eucgr.E03417, Eucgr.E03421, Eucgr.E03693, Eucgr.E03741, Eucgr.E03745, Eucgr.E03852, Eucgr.E03858, Eucgr.E03923, Eucgr.E04101, Eucgr.E04102, Eucgr.E04128, Eucgr.E04129, Eucgr.E04178, Eucgr.E04199, Eucgr.E04206, Eucgr.E04369, Eucgr.F00300, Eucgr.F00383,
Eucgr.F00425, Eucgr.F00465, Eucgr.F00654, Eucgr.F00783, Eucgr.F00824, Eucgr.F00829, Eucgr.F00881, Eucgr.F00973, Eucgr.F01042, Eucgr.F01100, Eucgr.F01129, Eucgr.F01154, Eucgr.F01413, Eucgr.F01438, Eucgr.F01461, Eucgr.F01511, Eucgr.F01573, Eucgr.F01591, Eucgr.F01642, Eucgr.F01893, Eucgr.F01947, Eucgr.F02020, Eucgr.F02035, Eucgr.F02042, Eucgr.F02074,
Eucgr.F02079, Eucgr.F02107, Eucgr.F02132, Eucgr.F02262, Eucgr.F02423, Eucgr.F02488, Eucgr.F02504, Eucgr.F02592, Eucgr.F02598, Eucgr.F02600, Eucgr.F02736, Eucgr.F02862, Eucgr.F02886, Eucgr.F02894, Eucgr.F02909, Eucgr.F02960, Eucgr.F02969, Eucgr.F02997, Eucgr.F03027, Eucgr.F03171, Eucgr.F03179, Eucgr.F03181, Eucgr.F03247, Eucgr.F03413, Eucgr.F03474,
Eucgr.F03476, Eucgr.F03677, Eucgr.F03724, Eucgr.F03851, Eucgr.F03852, Eucgr.F03992, Eucgr.F04061, Eucgr.F04099, Eucgr.F04121, Eucgr.F04171, Eucgr.F04191, Eucgr.F04312, Eucgr.F04317, Eucgr.F04351, Eucgr.F04411, Eucgr.F04491, Eucgr.G00024, Eucgr.G00188, Eucgr.G00189, Eucgr.G00234, Eucgr.G00395, Eucgr.G00450, Eucgr.G00451, Eucgr.G00476, Eucgr.G00613,
Eucgr.G00634, Eucgr.G00891, Eucgr.G00910, Eucgr.G01034, Eucgr.G01098, Eucgr.G01120, Eucgr.G01122, Eucgr.G01203, Eucgr.G01266, Eucgr.G01338, Eucgr.G01349, Eucgr.G01489, Eucgr.G01519, Eucgr.G01525, Eucgr.G01603, Eucgr.G01605, Eucgr.G01606, Eucgr.G01680, Eucgr.G01934, Eucgr.G01958, Eucgr.G02030, Eucgr.G02040, Eucgr.G02067, Eucgr.G02364, Eucgr.G02376,
Eucgr.G02405, Eucgr.G02431, Eucgr.G02447, Eucgr.G02473, Eucgr.G02483, Eucgr.G02486, Eucgr.G02503, Eucgr.G02534, Eucgr.G02560, Eucgr.G02564, Eucgr.G02591, Eucgr.G02607, Eucgr.G02704, Eucgr.G02908, Eucgr.G03040, Eucgr.G03041, Eucgr.G03069, Eucgr.G03129, Eucgr.G03150, Eucgr.G03166, Eucgr.G03378, Eucgr.G03390, Eucgr.G03399, Eucgr.H00033, Eucgr.H00045,
Eucgr.H00082, Eucgr.H00118, Eucgr.H00148, Eucgr.H00150, Eucgr.H00213, Eucgr.H00217, Eucgr.H00318, Eucgr.H00352, Eucgr.H00533, Eucgr.H00534, Eucgr.H00639, Eucgr.H00660, Eucgr.H00670, Eucgr.H00736, Eucgr.H00789, Eucgr.H00868, Eucgr.H00869, Eucgr.H00878, Eucgr.H00983, Eucgr.H01138, Eucgr.H01140, Eucgr.H01259, Eucgr.H01281, Eucgr.H01308, Eucgr.H01340,
Eucgr.H01395, Eucgr.H01429, Eucgr.H01431, Eucgr.H01483, Eucgr.H01485, Eucgr.H01532, Eucgr.H01609, Eucgr.H01618, Eucgr.H01649, Eucgr.H01700, Eucgr.H01835, Eucgr.H02121, Eucgr.H02123, Eucgr.H02303, Eucgr.H02343, Eucgr.H02383, Eucgr.H02484, Eucgr.H02494, Eucgr.H02573, Eucgr.H02623, Eucgr.H02627, Eucgr.H02666, Eucgr.H02864, Eucgr.H03021, Eucgr.H03101,
Eucgr.H03126, Eucgr.H03183, Eucgr.H03263, Eucgr.H03285, Eucgr.H03350, Eucgr.H03351, Eucgr.H03436, Eucgr.H03484, Eucgr.H03493, Eucgr.H03770, Eucgr.H03807, Eucgr.H03859, Eucgr.H03886, Eucgr.H04018, Eucgr.H04028, Eucgr.H04062, Eucgr.H04065, Eucgr.H04112, Eucgr.H04117, Eucgr.H04156, Eucgr.H04211, Eucgr.H04324, Eucgr.H04338, Eucgr.H04533, Eucgr.H04570,
Eucgr.H04579, Eucgr.H04620, Eucgr.H04836, Eucgr.H05118, Eucgr.H05121, Eucgr.H05149, Eucgr.I00117, Eucgr.I00132, Eucgr.I00200, Eucgr.I00256, Eucgr.I00262, Eucgr.I00267, Eucgr.I00285, Eucgr.I00344, Eucgr.I00345, Eucgr.I00381, Eucgr.I00395, Eucgr.I00470, Eucgr.I00474, Eucgr.I00477, Eucgr.I00479, Eucgr.I00481, Eucgr.I00485, Eucgr.I00547, Eucgr.I00549,
Eucgr.I00559, Eucgr.I00691, Eucgr.I00719, Eucgr.I00817, Eucgr.I00851, Eucgr.I00941, Eucgr.I00993, Eucgr.I01033, Eucgr.I01056, Eucgr.I01150, Eucgr.I01155, Eucgr.I01209, Eucgr.I01231, Eucgr.I01243, Eucgr.I01371, Eucgr.I01393, Eucgr.I01399, Eucgr.I01449, Eucgr.I01581, Eucgr.I01582, Eucgr.I01589, Eucgr.I01645, Eucgr.I01719, Eucgr.I01788, Eucgr.I01837,
Eucgr.I01935, Eucgr.I01959, Eucgr.I01974, Eucgr.I01995, Eucgr.I02043, Eucgr.I02198, Eucgr.I02356, Eucgr.I02448, Eucgr.I02505, Eucgr.I02711, Eucgr.I02768, Eucgr.I02771, Eucgr.J00100, Eucgr.J00112, Eucgr.J00180, Eucgr.J00477, Eucgr.J00494, Eucgr.J00546, Eucgr.J00580, Eucgr.J00622, Eucgr.J00643, Eucgr.J00684, Eucgr.J00692, Eucgr.J00698, Eucgr.J00735,
Eucgr.J00775, Eucgr.J00881, Eucgr.J01037, Eucgr.J01089, Eucgr.J01105, Eucgr.J01158, Eucgr.J01216, Eucgr.J01421, Eucgr.J01438, Eucgr.J01520, Eucgr.J01521, Eucgr.J01543, Eucgr.J01644, Eucgr.J01656, Eucgr.J01658, Eucgr.J01725, Eucgr.J01744, Eucgr.J01750, Eucgr.J01788, Eucgr.J01859, Eucgr.J01950, Eucgr.J01977, Eucgr.J02059, Eucgr.J02163, Eucgr.J02216,
Eucgr.J02222, Eucgr.J02300, Eucgr.J02495, Eucgr.J02548, Eucgr.J02580, Eucgr.J02601, Eucgr.J02616, Eucgr.J02693, Eucgr.J02695, Eucgr.J02753, Eucgr.J02824, Eucgr.J02884, Eucgr.J02927, Eucgr.J03010, Eucgr.J03117, Eucgr.J03139, Eucgr.J03200, Eucgr.J03201, Eucgr.K00097, Eucgr.K00109, Eucgr.K00193, Eucgr.K00223, Eucgr.K00265, Eucgr.K00267, Eucgr.K00280,
Eucgr.K00299, Eucgr.K00770, Eucgr.K00808, Eucgr.K01017, Eucgr.K01148, Eucgr.K01277, Eucgr.K01345, Eucgr.K01350, Eucgr.K01353, Eucgr.K01371, Eucgr.K01391, Eucgr.K01446, Eucgr.K01495, Eucgr.K01504, Eucgr.K01519, Eucgr.K01644, Eucgr.K01649, Eucgr.K01706, Eucgr.K01943, Eucgr.K02040, Eucgr.K02067, Eucgr.K02253, Eucgr.K02265, Eucgr.K02266, Eucgr.K02306,
Eucgr.K02344, Eucgr.K02345, Eucgr.K02377, Eucgr.K02494, Eucgr.K02498, Eucgr.K02522, Eucgr.K02598, Eucgr.K02650, Eucgr.K02735, Eucgr.K02738, Eucgr.K02847, Eucgr.K02903, Eucgr.K02976, Eucgr.K03063, Eucgr.K03241, Eucgr.K03285, Eucgr.K03304, Eucgr.K03317, Eucgr.K03329, Eucgr.K03355, Eucgr.K03393, Eucgr.K03417, Eucgr.K03418, Eucgr.K03432, Eucgr.K03444,
Eucgr.K03500, Eucgr.K03506, Eucgr.K03518, Eucgr.K03554, Eucgr.L00013, Eucgr.L00024, Eucgr.L00039, Eucgr.L00060, Eucgr.L00204, Eucgr.L00213, Eucgr.L00279, Eucgr.L00299, Eucgr.L00321, Eucgr.L00396, Eucgr.L00468, Eucgr.L00496, Eucgr.L00499, Eucgr.L00529, Eucgr.L00658, Eucgr.L00665, Eucgr.L00756, Eucgr.L00780, Eucgr.L00944, Eucgr.L00947, Eucgr.L01012,
Eucgr.L01049, Eucgr.L01231, Eucgr.L01283, Eucgr.L01345, Eucgr.L01354, Eucgr.L01376, Eucgr.L01448, Eucgr.L01765, Eucgr.L02126, Eucgr.L02174, Eucgr.L02358, Eucgr.L02570, Eucgr.L02901, Eucgr.L03176, Eucgr.L03348, Eucgr.L03477, Eucgr.L03494, Eucgr.L03507, Eucgr.L03606

Regulon: Eucgr.K00122 targets
